Glycosylphosphatidylinositol-anchor biosynthesis in Streptomyces reniochalinae

Class: Glycolipid biosynthesis. Proteins placed by automatic annotation (unreviewed entries).

Other members. Genes: DQ392_01005 (A0A367F620)
